Organism: Sinocyclocheilus rhinocerous. Proteins placed by automatic annotation (unreviewed entries).

Sub-pathway: AMP from 3',5'-cyclic AMP
Step 1 of 1: 3',5'-cyclic-AMP phosphodiesterase (EC 3.1.4.53). Genes: LOC107719260 (A0A673G275), ENSSRHG00000009955.1 (A0A673GY13), pde8b (A0A673H1C3), LOC107709115 (A0A673J182), pde4b (A0A673JDI3), LOC107706744 (A0A673KA39), pde4d (A0A673KEF7), ENSSRHG00000033631.1 (A0A673KT04), LOC107709350 (A0A673L7Y8), ENSSRHG00000038844.1 (A0A673LQW2), ENSSRHG00000040843.1 (A0A673LT62), pde4ca (A0A673MM85), LOC107743883 (A0A673MPA5), LOC107709896 (A0A673MQC7), LOC107747102 (A0A673N3X3)
  3',5'-cyclic AMP + H2O = AMP + H(+) [RHEA:25277]

Not placed at a step:
Other members. Genes: pde8b (A0A673H337)

Pathway: 3',5'-cyclic AMP degradation (purine metabolism) in Sinocyclocheilus rhinocerous.
